Pathway: Monobactam biosynthesis - Intestinibaculum porci
KEGG pathway ebm00261
Organism: Intestinibaculum porci (Prokaryotes > Bacteria > other Bacillota > Intestinibaculum)
The steps and any description are KEGG's general ones. This genome's genes are matched to them by orthology.
Only part of this genome's gene assignments is listed here.
Class: Metabolism > Biosynthesis of other secondary metabolites

Monobactams are beta-lactam antibiotics containing a monocyclic beta-lactam nucleus, which is structurally different from penicillin and cephalosporin core structures with another fused ring. This diagram shows biosynthesis of nocardicin A, a naturally occurring monobactam, via the pentapeptide formed by condensation of L-4-hydroxyphenylglycine (L-pHPG), L-arginine and L-serine. Other naturally occurring monobactams are also shown but the biosynthetic pathway is not yet fully characterized. Sulfazecin and other 3-aminomonobactamic acid derivatives are derived from serine or threonine, and tabtoxinine-beta-lactam is a phytotoxin. Aztreonam, a synthetic monobactam originally isolated as SQ 26,180 from Chromobacterium violaceum, is the first clinically used monobactam.

## Reactions
* L-Aspartate => 4-Phospho-L-aspartate. ATP + L-Aspartate <=> ADP + 4-Phospho-L-aspartate (R00480, EC 2.7.2.4). Catalysed by aspartate kinase: SG0102_20070.
* Sulfate => Adenylyl sulfate. ATP + Sulfate <=> Diphosphate + Adenylyl sulfate (R00529, EC 2.7.7.4). Catalysed by sulfate adenylyltransferase subunit 1: SG0102_26820; sulfate adenylyltransferase subunit 2: cysD (SG0102_26830).
* Pyruvate + L-Aspartate 4-semialdehyde => (2S,4S)-4-Hydroxy-2,3,4,5-tetrahydrodipicolinate. L-Aspartate 4-semialdehyde + Pyruvate <=> (2S,4S)-4-Hydroxy-2,3,4,5-tetrahydrodipicolinate + H2O (R10147, EC 4.3.3.7). Catalysed by 4-hydroxy-tetrahydrodipicolinate synthase: dapA (SG0102_29890).
* (2S,4S)-4-Hydroxy-2,3,4,5-tetrahydrodipicolinate => 2,3,4,5-Tetrahydrodipicolinate. 2,3,4,5-Tetrahydrodipicolinate + NAD+ + H2O <=> (2S,4S)-4-Hydroxy-2,3,4,5-tetrahydrodipicolinate + NADH + H+ (R04198, EC 1.17.1.8). Catalysed by 4-hydroxy-tetrahydrodipicolinate reductase: dapB1 (SG0102_29880).
* (2S,4S)-4-Hydroxy-2,3,4,5-tetrahydrodipicolinate => 2,3,4,5-Tetrahydrodipicolinate. 2,3,4,5-Tetrahydrodipicolinate + NADP+ + H2O <=> (2S,4S)-4-Hydroxy-2,3,4,5-tetrahydrodipicolinate + NADPH + H+ (R04199, EC 1.17.1.8). Catalysed by 4-hydroxy-tetrahydrodipicolinate reductase: dapB1.

## Other genes on the map
* asd (SG0102_05000): aspartate-semialdehyde dehydrogenase [K00133; EC 1.2.1.11]
